# Pyrimidine metabolism - Anoxybacterium hadale
KEGG pathway ahad00240
Organism: Anoxybacterium hadale (Prokaryotes > Bacteria > Clostridia > Anoxybacterium)
Projected from a reference pathway through KEGG orthologs, so not all of it need apply to this organism.
Only part of this genome's gene assignments is listed here.
Class: Metabolism > Nucleotide metabolism

Pyrimidine degradation, uracil => beta-alanine, thymine => 3-aminoisobutanoate (module M00046, complete in this genome):
1) Uracil <=> 5,6-Dihydrouracil. 5,6-Dihydrouracil + NAD+ <=> Uracil + NADH + H+ (R00977, EC 1.3.1.1). Catalysed by dihydropyrimidine dehydrogenase (NAD+) subunit PreT: FRZ06_04285.
2) 5,6-Dihydrouracil <=> 3-Ureidopropionate. 5,6-Dihydrouracil + H2O <=> 3-Ureidopropionate (R02269, EC 3.5.2.2). Catalysed by dihydropyrimidinase: hydA (FRZ06_03175).
3) 3-Ureidopropionate => beta-Alanine. Reaction R00905.
4) New starting compound: Thymine <=> (R)-5,6-Dihydrothymine. (R)-5,6-Dihydrothymine + NAD+ <=> Thymine + NADH + H+ (R11026, EC 1.3.1.1). Catalysed by dihydropyrimidine dehydrogenase (NAD+) subunit PreT: FRZ06_04285.
5) (R)-5,6-Dihydrothymine <=> (R)-3-Ureidoisobutyrate. (R)-5,6-Dihydrothymine + H2O <=> (R)-3-Ureidoisobutyrate (R03055, EC 3.5.2.2). Catalysed by dihydropyrimidinase: hydA.
6) (R)-3-Ureidoisobutyrate => (R)-3-Amino-2-methylpropanoate. Reaction R04666.

Further reactions:
* L-Glutamine => Carbamoyl phosphate. 2 ATP + L-Glutamine + HCO3- + H2O <=> 2 ADP + Orthophosphate + L-Glutamate + Carbamoyl phosphate (R00575, EC 6.3.5.5). Catalysed by carbamoyl-phosphate synthase small subunit: carA (FRZ06_20350).
* Carbamoyl phosphate => N-Carbamoyl-L-aspartate. Carbamoyl phosphate + L-Aspartate <=> Orthophosphate + N-Carbamoyl-L-aspartate (R01397, EC 2.1.3.2). Catalysed by aspartate carbamoyltransferase catalytic subunit: pyrB (FRZ06_02345).
* (S)-Dihydroorotate <=> Orotate. (S)-Dihydroorotate + NAD+ <=> Orotate + H+ + NADH (R01869, EC 1.3.1.14). Catalysed by dihydroorotate dehydrogenase electron transfer subunit: FRZ06_02365.
* Orotate + 5-Phospho-alpha-D-ribose 1-diphosphate <=> Orotidine 5'-phosphate. Orotidine 5'-phosphate + Diphosphate <=> Orotate + 5-Phospho-alpha-D-ribose 1-diphosphate (R01870, EC 2.4.2.10). Catalysed by orotate phosphoribosyltransferase: pyrE (FRZ06_02375).
* Orotidine 5'-phosphate => UMP. Orotidine 5'-phosphate <=> UMP + CO2 (R00965, EC 4.1.1.23). Catalysed by orotidine-5'-phosphate decarboxylase: pyrF (FRZ06_02360).
* dUMP => dTMP. dUMP + 5,10-Methylenetetrahydrofolate <=> Dihydrofolate + dTMP (R02101, EC 2.1.1.45). Catalysed by thymidylate synthase: thyA (FRZ06_19945).
* dUMP => dTMP. 5,10-Methylenetetrahydrofolate + dUMP + NADPH + H+ <=> Tetrahydrofolate + dTMP + NADP+ (R06613, EC 2.1.1.148). Catalysed by thymidylate synthase (FAD): thyX (FRZ06_07985).
* UTP => CTP. ATP + UTP + Ammonia <=> ADP + Orthophosphate + CTP (R00571, EC 6.3.4.2). Catalysed by CTP synthase: FRZ06_20300.
* UTP => CTP. ATP + UTP + L-Glutamine + H2O <=> ADP + Orthophosphate + CTP + L-Glutamate (R00573, EC 6.3.4.2). Catalysed by CTP synthase: FRZ06_20300.
* Uracil => UMP. UMP + Diphosphate <=> Uracil + 5-Phospho-alpha-D-ribose 1-diphosphate (R00966, EC 2.4.2.9). Catalysed by uracil phosphoribosyltransferase: FRZ06_17970.
* UMP => Uridine. UMP + H2O <=> Uridine + Orthophosphate (R00963, EC 3.1.3.5). Catalysed by 5'/3'-nucleotidase: surE (FRZ06_15205).
* Uridine <=> Uracil. Uridine + Orthophosphate <=> Uracil + alpha-D-Ribose 1-phosphate (R01876, EC 2.4.2.3). Catalysed by uridine phosphorylase: FRZ06_17405.
* dUMP => Deoxyuridine. dUMP + H2O <=> Deoxyuridine + Orthophosphate (R02102, EC 3.1.3.5). Catalysed by 5'/3'-nucleotidase: surE.
* Deoxyuridine <=> Uracil. Deoxyuridine + Orthophosphate <=> Uracil + 2-Deoxy-D-ribose 1-phosphate (R02484, EC 2.4.2.3). Catalysed by uridine phosphorylase: FRZ06_17405.
* dTMP => Thymidine. dTMP + H2O <=> Thymidine + Orthophosphate (R01569, EC 3.1.3.5). Catalysed by 5'/3'-nucleotidase: surE.
* dTTP => dTMP. dTTP + H2O <=> dTMP + Diphosphate (R11323, EC 3.6.1.-). Catalysed by nucleoside triphosphate pyrophosphatase: maf (FRZ06_07300).
* UTP => UMP. UTP + H2O <=> UMP + Diphosphate (R00662, EC 3.6.1.-). Catalysed by nucleoside triphosphate pyrophosphatase: maf.
* UTP => dUTP. UTP + Formate <=> dUTP + CO2 + H2O (R11635, EC 1.1.98.6). Catalysed by ribonucleoside-triphosphate reductase (formate): FRZ06_05320.
* CTP => CMP. CTP + H2O <=> CMP + Diphosphate (R00515, EC 3.6.1.-). Catalysed by nucleoside triphosphate pyrophosphatase: maf.
* Cytosine => Uracil. Cytosine + H2O <=> Uracil + Ammonia (R00974, EC 3.5.4.1). Catalysed by cytosine/creatinine deaminase: codA (FRZ06_18415).
* CMP => Cytidine. CMP + H2O <=> Cytidine + Orthophosphate (R00511, EC 3.1.3.5). Catalysed by 5'/3'-nucleotidase: surE.
* dCMP => Deoxycytidine. dCMP + H2O <=> Deoxycytidine + Orthophosphate (R01664, EC 3.1.3.5). Catalysed by 5'/3'-nucleotidase: surE.
* Deoxycytidine => Deoxyuridine. Deoxycytidine + H2O <=> Deoxyuridine + Ammonia (R02485, EC 3.5.4.5). Catalysed by cytidine deaminase: cdd (FRZ06_06075).
* Cytidine => Uridine. Cytidine + H2O <=> Uridine + Ammonia (R01878, EC 3.5.4.5). Catalysed by cytidine deaminase: cdd.
* CTP => dCTP. CTP + Formate <=> dCTP + CO2 + H2O (R11636, EC 1.1.98.6). Catalysed by ribonucleoside-triphosphate reductase (formate): FRZ06_05320.
* 5-Methylcytosine => Thymine. 5-Methylcytosine + H2O <=> Thymine + Ammonia (R01411, EC 3.5.4.1). Catalysed by cytosine/creatinine deaminase: codA.
* 3'-UMP => Uridine. 3'-UMP + H2O <=> Uridine + Orthophosphate (R01877, EC 3.1.3.6). Catalysed by 5'/3'-nucleotidase: surE.
* 3'-CMP => Cytidine. 3'-CMP + H2O <=> Cytidine + Orthophosphate (R02370, EC 3.1.3.6). Catalysed by 5'/3'-nucleotidase: surE.

Modules complete in this genome:
* Pyrimidine degradation, uracil => beta-alanine, thymine => 3-aminoisobutanoate (M00046)
